Ubiquinone biosynthesis in Lelliottia steviae LST-1

Genome GCF_015209785.1 (Gammaproteobacteria); 7 of 9 orthologous groups present.

- UbiC, Chorismate lyase (COG3161; EC 4.1.3.40): INR88_RS12395 (WP_062568722.1, 181 aa)
- UbiA, 4-hydroxybenzoate polyprenyltransferase (COG0382; EC 2.5.1.39): INR88_RS03520 (WP_193988455.1, 290 aa), INR88_RS12390 (WP_062568723.1, 292 aa)
- UbiD, 3-polyprenyl-4-hydroxybenzoate decarboxylase catalytic subunit (COG0043; EC 4.1.1.98): INR88_RS16285 (WP_062569490.1, 488 aa)
- UbiX, 3-polyprenyl-4-hydroxybenzoate decarboxylase partner subunit (COG0163; EC 2.5.1.129): INR88_RS12325 (WP_062568736.1, 207 aa)
- UbiH, 2-polyprenyl-6-methoxyphenol hydroxylase (COG0654; EC 1.14.13.240): INR88_RS03580 (WP_193988463.1, 393 aa), INR88_RS03585 (WP_193988464.1, 388 aa), INR88_RS05075 (WP_193988627.1, 389 aa)
- AarF, Probable protein kinase of UbiI (COG0661): INR88_RS14880 (WP_062567521.1, 533 aa)
- UbiG, 2-polyprenyl-6-hydroxyphenol methylase (COG2227; EC 2.1.1.222): INR88_RS03715 (WP_193988483.1, 257 aa), INR88_RS06885 (WP_062569021.1, 236 aa)
Not found in this genome: COQ7 (COG2941), COQ4 (COG5031)
